Organism: Dromaius novaehollandiae. Proteins placed by automatic annotation (unreviewed entries).

Sub-pathway: phosphatidylglycerol from CDP-diacylglycerol
Step 1 of 2: CDP-diacylglycerol--glycerol-3-phosphate 1-phosphatidyltransferase (EC 2.7.8.5). Genes: ENSDNVG00000003514.1 (A0A8C4JCP7)
  a CDP-1,2-diacyl-sn-glycerol + sn-glycerol 3-phosphate = a 1,2-diacyl-sn-glycero-3-phospho-(1'-sn-glycero-3'-phosphate) + CMP + H(+) [RHEA:12593]

Pathway: phosphatidylglycerol biosynthesis (phospholipid metabolism) in Dromaius novaehollandiae.
